One subsystem of EMBL GEMs Ventosimonas gracilis CV58, a genome-scale metabolic model of Ventosimonas gracilis CV58: 4 reactions and 4 genes.
The model file names no subsystems; reactions are grouped by the subsystem or pathway that their identifiers have in BiGG, VMH, KEGG or MetaCyc, so a group may be only a fragment of its pathway.

- L-Aspartate 4-semialdehyde + H+ + NADPH + Putrescine → H2O + NADP+ + Carboxyspermidine in the cytosol. Carboxyspermidine dehydrogenase (EC 1.5.1.43), encoded by WP_068387282.1.
- H+ + Carboxyspermidine → CO2 + Spermidine in the cytosol. Carboxynorspermidine decarboxylase (EC 4.1.1.96), encoded by WP_068387277.1.
- N2-Acetyl-L-ornithine + L-Glutamate ⇌ N-Acetyl-L-glutamate + Ornithine in the cytosol. Ornithine transacetylase (EC 2.3.1.35), encoded by WP_068391104.1.
- L-Homoserine + O-Phospho-L-serine → O-Phospho-L-homoserine + L-Serine in the cytosol. Phosphoserine:homoserine phosphotransferase, encoded by WP_068389899.1.

Subsystem: Amino Acid Metabolism